N(7)-methylguanine-tRNA biosynthesis in Treponema phagedenis

Class: tRNA modification. Proteins placed by automatic annotation (unreviewed entries).

Member: tRNA (guanine(46)-N(7))-methyltransferase (EC 2.1.1.33). Genes: trmB (TPHV1_40139, A0A0B7H118)
  guanosine(46) in tRNA + S-adenosyl-L-methionine = N(7)-methylguanosine(46) in tRNA + S-adenosyl-L-homocysteine [RHEA:42708]
